Signaling by TGF-beta Receptor Complex

Organism: Gallus gallus
Source: Reactome R-GGA-170834; GO: transforming growth factor beta receptor signaling pathway (GO:0007179)

Inferred computationally, by protein orthology, from the curated human pathway; names of forms and residue numbers follow that pathway's proteins.

Evidence (PubMed): 19648010

Parent pathway: Signaling by TGFB family members
Contains the pathways:
- TGF-beta receptor signaling activates SMADs
- TGF-beta receptor signaling in EMT (epithelial to mesenchymal transition)
- Transcriptional activity of SMAD2/SMAD3:SMAD4 heterotrimer

Participating genes (sub-pathways included) (65): A0A8V0Y7C6, A0A8V1AKK7, ATP1B4, CBL, CCNK, CCNT1, CCNT2, CDK9, CGN, ChALK5, E2F4, E2F5, FURIN, HDAC1, ITGAV, ITGB1, ITGB3, ITGB5, ITGB6, ITGB8, LOC121108244, LOC769000, LTBP1, LTBP2, MAPK3, MTMR4, NCOR1, NCOR2, NEDD4L, PARD3, PARD6A, PARP1, PMEPA1, PPM1A, PRKCZ, RBL1, RHOA, RNF111, RPS27A, SKI, SKIL, SMAD2, SMAD3, SMAD4, SMAD7, SMURF1, SMURF2, SNW1, SP1, STRAP, STUB1, TFDP2, TFDP3, TGFB2, TGFB3, TGFBR2, TGIF1, TGIF2, TRIM33, UBA52, UBE2D1, UBE2D3, USP9, WWTR1, ZFYVE9